Peptidoglycan recycling in Micromonospora echinofusca

Class: Cell wall biogenesis. Proteins placed by automatic annotation (unreviewed entries).

Member: anhydro-N-acetylmuramic acid kinase (EC 2.7.1.170). Genes: anmK (GA0070610_3995, A0A1C5GCW1)
  1,6-anhydro-N-acetyl-beta-muramate + ATP + H2O = N-acetyl-D-muramate 6-phosphate + ADP + H(+) [RHEA:24952]
